microRNA family: miR-132-3p/212-3p (seed AACAGUC)
Species: Monodelphis domestica
Database: TargetScanHuman 8.0
Description: Members: mdo-miR-132-3p UAACAGUCUACAGCCAUGGUCG; mdo-miR-212-3p UAACAGUCUCCAGUCACGGCC
Method: default predictions from seed matches in 3' UTRs; a lower score predicts stronger repression; sites lie in this species' sequence aligned to the human 3' UTR, and genes are matched by the human symbol

Cumulative weighted context++ score -0.4 or lower (27):
ANGEL2, ANP32A, C11orf87, CALU, COPS3, DPYSL3, EP300, EXTL2, GLRB, GOLM1, H2AFZ, HBEGF, HMGA2, KLF7, LOC100016606, PAIP2, PPP2CB, PYURF, SIRT1, SLC6A1, SOX5, TJAP1, TSNAX, TTI1, USP38,
WTAP, ZFYVE1

Score from -0.4 to -0.2 (103):
PTBP2, GRM3, RBM12, C17orf103, ACVR2B, GPR137C, NCALD, MMP16, SERP1, AMMECR1, SNX11, HHIP, ELOC, CCN2, LIN28B, INSR, FOXA1, KCNK2, MAP3K3, SPRED1, EGR1, APAF1, ZBTB18, OTUD3, NET1,
ITCH, TMEM178B, NTNG1, NFATC3, RAB1A, ADCY3, SOX4, SOCS2, NR4A2, LMLN, CDC40, FEM1C, MIDEAS, RGMB, TCF7L2, ANKRD34C, KCNA6, ARID4B, CTDSPL2, C9orf9, ESRRG, TCF7L1, SOS1, EIF4A2, SALL3,
C8orf44-SGK3, QKI, PRKD1, SCN3A, RTF1, USP9Y, ARFGAP2, CHSY1, SAP30L, MAPK3, QTMAN, ARHGEF9, MEF2A, HAPLN1, SGK3, BTAF1, GRSF1, L3MBTL3, EDIL3, BTG2, ISL1, OLFM1, RUNX1T1, PPP2R5C, FBXO28,
PCDH10, BICRAL, H3-3B, RNF24, H3F3C, DAB1, ARX, SEPHS1, NRXN1, LSM11, PCGF3, PPM1G, TAF4, GTF2H1, NACC2, LOC100012029, HNRNPU, CCDC71L, KDM5A, PALM2AKAP2, HAO1, FNBP1, SLC10A7, SLC6A3, SALL1,
ZNF516, KDM5B, LOC100016409

Score weaker than -0.2, or not scored (193):
ACSL3, ACVR1, ADAMTS17, ADCYAP1, AEBP2, AFF2, AFF4, AGO2, AMD1, ARFGEF2, ARHGAP32, ARID1A, ARID1B, ARID2, ARIH1, ARPP19, ATXN1, AZIN1, B3GAT2, B4GALT5, B4GALT6, BBX, BMP2, BTBD7, C3orf14,
CACNG2, CAPRIN1, CC2D1B, CCDC171, CDC42BPA, CDK19, CELF2, CEMIP2, CHD1, CHD8, CITED2, CLSTN2, CLYBL, CNOT2, CNTNAP3B, CPSF6, CREB5, DAAM1, DACH1, DAZAP2, DCAF8, DCC, DCUN1D3, DIAPH1, DNMT3A,
DYNC1LI2, DYRK2, EIF5A2, EPC1, ETNK1, FBXO42, FOXN3, FOXO1, FOXO3, FOXP1, FOXP2, FRYL, FUBP3, FXR1, GAB1, GABPB2, GAPVD1, GIGYF1, GMFB, GMPR, GPD2, GSK3B, HIC2, HIVEP1, HMGXB4,
HNRNPR, IQSEC1, JMY, KAT6A, KCMF1, KCNN3, KHDRBS2, KITLG, KPNA1, LARGE, LARP4B, LIMD2, MAF, MAP3K9, MAP4K4, MAPK1, MBNL3, MCIDAS, MDFIC, MECOM, MECP2, MEIS1, MEX3A, MITF, MMGT1,
MPRIP, MSH6, MTMR10, MYCBP2, MYPN, NAV1, NEMP2, NFAT5, NFIA, NFIB, NLK, NOL7, NOVA1, NRG2, NTNG2, NUP37, OSBPL8, PAM, PAX7, PDE5A, PDE7A, PHF20L1, PLXDC2, POTEM, PPP2R5E,
PPP3CA, PRR14L, PTCH1, PTEN, PTPMT1, PYGO1, RAB6B, RAP2B, RASA1, RBFOX1, RFX3, RND3, RNF152, ROCK1, RORB, RSU1, SAMD12, SATB2, SEC62, SEMA4G, SEMA6A, SESN3, SETD5, SHH, SIX4,
SKAP2, SLC2A3, SLTM, SNX18, SNX29, SOX11, SOX6, SRGAP1, SRSF1, TBC1D30, TCF21, TEAD1, TFDP1, TIMM9, TLK2, TLN2, TMEM215, TMEM257, TRIB2, TUT4, UBE2D2, UNKL, USP15, USP8, USP9X,
VAPA, VMP1, VTI1A, WSB2, WT1, YWHAG, ZBTB20, ZBTB34, ZEB2, ZFC3H1, ZFHX4, ZNF207, ZNF292, ZNF521, ZNF609, ZNF644, ZNF704, ZSWIM6
